A KEGG organism pathway
Organism: Mycolicibacterium crocinum (Prokaryotes > Bacteria > Actinomycetota > Mycolicibacterium)
Derived from the reference map by orthology, which does not show that the pathway is active here.

Reactions:
  L-Glutamate => L-Glutamyl 5-phosphate. ATP + L-Glutamate <=> ADP + L-Glutamyl 5-phosphate (R00239, EC 2.7.2.11). Catalysed by glutamate 5-kinase: proB (MI149_20420).
  L-Glutamyl 5-phosphate => L-Glutamate 5-semialdehyde. L-Glutamate 5-semialdehyde + Orthophosphate + NADP+ <=> L-Glutamyl 5-phosphate + NADPH + H+ (R03313, EC 1.2.1.41). Catalysed by glutamate-5-semialdehyde dehydrogenase: MI149_20320.

Compounds on the reference map, across all species:
CoA; L-Glutamate; Malonyl-CoA; L-Cysteine; L-Proline; Pantetheine; Pantetheine 4'-phosphate; L-Glutamate 5-semialdehyde; L-Glutamyl 5-phosphate; (S)-1-Pyrroline-5-carboxylate; Thienamycin; (5R)-Carbapen-2-em-3-carboxylate; Epithienamycin E; (2S,5S)-trans-Carboxymethylproline; (3S,5S)-Carbapenam-3-carboxylic acid; 8-Dehydroxythienamycin; Northienamycin; OA-6129 B1; OA-6129 B2; N-Acetylthienamycin; Epithienamycin F; OA-6129 A; OA-6129 C; MM 4550; Deacetylepithienamycin F; C20817; C20818; C20819; 2,3-Dihydrothienamycin; C20821; C20822; C20823

This pathway is Carbapenem biosynthesis - Mycolicibacterium crocinum.
KEGG pathway mcro00332
Class: Metabolism > Biosynthesis of other secondary metabolites

Carbapenems are broad-spectrum beta-lactam antibiotics, which are often considered as the antibiotics of last resort. A naturally occurring carbapenem, thienamycin, was first discovered in Streptomyces cattleya. This diagram shows how a simple carbapenem, carbapenem-3-carboxylate, is synthesized from malonyl-CoA and pyrroline-5-carboxylate. For structurally complex carbapenems, such as thienamycin, olivanic acid, epi-thienamycin and carbapenems of the OA-6129 group, uncertainty remains about the mechanism and timing for the inversion of the C-5 carbapenam bridgehead, the desaturation of the C-2/C-3 bond and the attachment of the C-2 and C-6 side chains.

Related pathways:
  Arginine and proline metabolism
